Organism: Aspergillus fumigatiaffinis. Proteins placed by automatic annotation (unreviewed entries).

Sub-pathway: L-kynurenine from L-tryptophan
Step 2 of 2: arylformamidase (EC 3.5.1.9). Genes: CNMCM6805_002820 (A0A8H4GT41)
  N-formyl-L-kynurenine + H2O = L-kynurenine + formate + H(+) [RHEA:13009]

Pathway: L-tryptophan degradation via kynurenine pathway (amino-acid degradation) in Aspergillus fumigatiaffinis.
